Citrate cycle (TCA cycle) in unclassified Roseburia (metagenomic species pangenome msp_0371)
Subsystem of Gut microbiome atlas model msp_0371, a genome-scale metabolic model of unclassified Roseburia (metagenomic species pangenome msp_0371). It holds 10 reactions.
The model file names no subsystems; reactions are grouped by the subsystem or pathway that their identifiers have in BiGG, VMH, KEGG or MetaCyc, so a group may be only a fragment of its pathway.

- H+ + Oxalosuccinate => CO2 + 2-Oxoglutarate in the cytosol. Oxalosuccinate:NADP+ oxidoreductase (decarboxylating) (EC 1.1.1.42), no gene assigned.
- CoA + 2-Oxoglutarate + 2 Oxidizedferredoxin => CO2 + 2 H+ + Succinyl-CoA + 2 Reducedferredoxin in the cytosol. 2-oxoglutarate:ferredoxin oxidoreductase (decarboxylating) (EC 1.2.7.3), no gene assigned.
- NAD + L-Malate <=> NADH + Oxaloacetate + H+ in the cytosol. (S)-malate:NAD+ oxidoreductase (EC 1.1.1.37), no gene assigned.
- ATP + Pyruvate + H2CO3 <=> ADP + Phosphate + Oxaloacetate + H+ in the cytosol. Pyruvate:carbon-dioxide ligase (ADP-forming) (EC 6.4.1.1), no gene assigned.
- H2O + Acetyl-CoA + Oxaloacetate => CoA + H+ + Citrate in the cytosol. Citrate oxaloacetate-lyase ((pro-3S)-CH2COO- -> acetyl-CoA) (EC 2.3.3.1, 2.3.3.3, 4.1.3.7), no gene assigned.
- Citrate <=> H2O + cis-Aconitate in the cytosol. citrate hydro-lyase (EC 4.2.1.3, 4.2.1.4), no gene assigned.
- Isocitrate <=> H2O + cis-Aconitate in the cytosol. isocitrate hydro-lyase (EC 4.2.1.3), no gene assigned.
- L-Malate <=> H2O + Fumarate in the cytosol. (S)-Malate hydro-lyase (EC 4.2.1.2), no gene assigned.
- Succinate + Q <=> Fumarate + QH2 in the cytosol. Succinate:ubiquinone oxidoreductase (EC 1.3.5.1), no gene assigned.
- NADPH + H+ + Oxalosuccinate => NADP + Isocitrate in the cytosol. Isocitrate:NADP+ oxidoreductase (decarboxylating) (EC 1.1.1.42), no gene assigned.